Protein lipoylation via exogenous pathway in Polaribacter atrinae

Class: Protein modification. Proteins placed by automatic annotation (unreviewed entries).

Sub-pathway: protein N(6)-(lipoyl)lysine from lipoate
Step 1 of 2: lipoate--protein ligase (EC 6.3.1.20). Genes: LPB303_10040 (A0A176TB53)
  L-lysyl-[lipoyl-carrier protein] + (R)-lipoate + ATP = N(6)-[(R)-lipoyl]-L-lysyl-[lipoyl-carrier protein] + AMP + diphosphate + H(+) [RHEA:49288]
